beta-Lactam resistance - Treponema pallidum subsp. pallidum Nichols
KEGG pathway tpw01501
Organism: Treponema pallidum subsp. pallidum Nichols (Prokaryotes > Bacteria > Spirochaetota > Treponema)
Derived from the reference map by orthology, which does not show that the pathway is active here.
Only part of this genome's gene assignments is listed here.
Class: Human Diseases > Drug resistance: antimicrobial

Interactions and regulation (reference wiring, genes placed by orthology)
  Key: -> activation, -| inhibition, => induced expression, =| repressed expression, --- binding, -+- dissociation, ..> indirect effect, -/- lost interaction, ... state change.
  beta-Lactam antibiotics -| mrcA; pbp1; pbp2

Genes
  pbp2 (TPANIC_0760): cell division protein FtsI (penicillin-binding protein 3) [K03587; EC 3.4.16.4]
  mrcA (TPANIC_0705): penicillin-binding protein 1A [K05366; EC 2.4.99.28, 3.4.16.4]
  pbp1 (TPANIC_0500): penicillin-binding protein 2 [K05515; EC 3.4.16.4]
